Organism: Olea europaea
Source: MapMan bin assignment (PLAZA 5.0)

Genes assigned to this bin (2):
- Oeu030300.1
- Oeu046515.2

MapMan bin: Enzyme classification > EC_6 ligases > EC_6.3 ligase forming carbon-nitrogen bond
Identifier: 50.6.3
Parent bin: Enzyme classification > EC_6 ligases
